UMP biosynthesis via de novo pathway in Glarea lozoyensis ATCC 20868

Class: Pyrimidine metabolism. Proteins placed by automatic annotation (unreviewed entries).

Sub-pathway: (S)-dihydroorotate from bicarbonate
Step 2 of 3: aspartate carbamoyltransferase (EC 2.1.3.2); carbamoyl-phosphate synthase (glutamine-hydrolyzing) (EC 6.3.5.5); carbamoyl-phosphate synthase (ammonia) (EC 6.3.4.16); glutaminase (EC 3.5.1.2). Genes: GLAREA_10907 (S3DBW0)
  carbamoyl phosphate + L-aspartate = N-carbamoyl-L-aspartate + phosphate + H(+) [RHEA:20013]
  hydrogencarbonate + L-glutamine + 2 ATP + H2O = carbamoyl phosphate + L-glutamate + 2 ADP + phosphate + 2 H(+) [RHEA:18633]
  hydrogencarbonate + NH4(+) + 2 ATP = carbamoyl phosphate + 2 ADP + phosphate + 2 H(+) [RHEA:18029]
  L-glutamine + H2O = L-glutamate + NH4(+) [RHEA:15889]

Sub-pathway: orotate from (S)-dihydroorotate (quinone route)
Step 1 of 1: dihydroorotate dehydrogenase (quinone) (EC 1.3.5.2). Genes: GLAREA_12553 (S3D081)
  (S)-dihydroorotate + a quinone = orotate + a quinol [RHEA:30187]

Sub-pathway: UMP from orotate
Step 1 of 2: orotate phosphoribosyltransferase (EC 2.4.2.10). Genes: GLAREA_12645 (S3CYJ7)
  orotidine 5'-phosphate + diphosphate = orotate + 5-phospho-alpha-D-ribose 1-diphosphate [RHEA:10380]

Not placed at a step:
Other members. Genes: GLAREA_10255 (S3DRC2), GLAREA_05940 (S3E3B1), GLAREA_07206 (S3E789)
